One subsystem of EMBL GEMs Mycobacterium saskatchewanense DSM 44616, a genome-scale metabolic model of Mycobacterium saskatchewanense DSM 44616: 4 reactions and 10 genes.
The model file names no subsystems; reactions are grouped by the subsystem or pathway that their identifiers have in BiGG, VMH, KEGG or MetaCyc, so a group may be only a fragment of its pathway.

1. Glutamine synthetase, EC 6.3.1.2
   ATP + L-Glutamate + Ammonium -> ADP + L-Glutamine + H+ + Phosphate  (cytosol)
   Genes: G6N56_RS02540 [WP_085256828_1] or WP_085257476.1 or G6N56_RS06435 [WP_085258565_1] or (glnA [WP_085255658_1] and glnA [WP_085255667_1] and WP_085256275.1 and G6N56_RS03675 [WP_085257161_1])

2. Glutamate synthase (NADPH), EC 1.4.1.13
   2-Oxoglutarate + L-Glutamine + H+ + NADPH -> 2 L-Glutamate + NADP+  (cytosol)
   Genes: G6N56_RS16460 [WP_085257432_1] and gltB [WP_085257433_1]

3. Glutamate Decarboxylase, EC 4.1.1.15
   L-Glutamate + H+ -> 4-Aminobutanoate + CO2  (cytosol)
   Genes: G6N56_RS22900 [WP_085255561_1]

4. Glutamate dehydrogenase  NAD, EC 1.4.1.4
   L-Glutamate + H2O + NAD+ -> 2-Oxoglutarate + H+ + NADH + Ammonium  (cytosol)
   Genes: G6N56_RS08330 [WP_085254952_1]

Genes: G6N56_RS02540, WP_085257476.1, G6N56_RS06435, glnA, WP_085256275.1, G6N56_RS03675, G6N56_RS22900, G6N56_RS08330, G6N56_RS16460, gltB

Subsystem: Glutamate metabolism